A KEGG organism pathway
Organism: Actinomyces howellii (Prokaryotes > Bacteria > Actinomycetota > Actinomyces)
The steps and any description are KEGG's general ones. This genome's genes are matched to them by orthology.

[Reactions]
- Succinate semialdehyde => Succinate. Succinate semialdehyde + NAD+ + H2O <=> Succinate + NADH + H+ (R00713, EC 1.2.1.16). Catalysed by succinate-semialdehyde dehydrogenase / glutarate-semialdehyde dehydrogenase: gabD (NCTC11636_00343).
- Succinate semialdehyde => Succinate. Succinate semialdehyde + NADP+ + H2O <=> Succinate + NADPH + H+ (R00714, EC 1.2.1.16, 1.2.1.79). Catalysed by succinate-semialdehyde dehydrogenase / glutarate-semialdehyde dehydrogenase: gabD.
- Succinate <=> Fumarate. Quinone + Succinate <=> Hydroquinone + Fumarate (R02164, EC 1.3.5.1). Catalysed by succinate dehydrogenase flavoprotein subunit: frdA_1 (NCTC11636_01071), frdA_2 (NCTC11636_02275); succinate dehydrogenase iron-sulfur subunit: frdB_1 (NCTC11636_01070), frdB_2 (NCTC11636_02274); succinate dehydrogenase cytochrome b subunit: NCTC11636_01072, NCTC11636_02276.
- Pyruvate => Acetyl-CoA. Acetyl-CoA + Formate <=> CoA + Pyruvate (R00212, EC 2.3.1.54). Catalysed by formate C-acetyltransferase: pflB_1 (NCTC11636_00248).
- Pyruvate => (S)-2-Acetolactate. (S)-2-Acetolactate + CO2 <=> 2 Pyruvate (R00226, EC 2.2.1.6). Catalysed by acetolactate synthase I/II/III large subunit: ilvB1 (NCTC11636_02601); acetolactate synthase I/III small subunit: ilvH (NCTC11636_02602).
- Pyruvate => Acetyl-CoA. 2 Reduced ferredoxin + Acetyl-CoA + CO2 + 2 H+ <=> 2 Oxidized ferredoxin + Pyruvate + CoA (R01196, EC 1.2.7.1). Catalysed by pyruvate ferredoxin oxidoreductase alpha subunit: porA (NCTC11636_00500); pyruvate ferredoxin oxidoreductase beta subunit: porB (NCTC11636_00499); pyruvate ferredoxin oxidoreductase gamma subunit: porC (NCTC11636_00501).

[Compounds on the reference map, across all species]
Pyruvate; Acetyl-CoA; L-Glutamate; 2-Oxoglutarate; Succinate; Succinyl-CoA; Fumarate; Methanol; Butanoyl-CoA; Acetoacetate; Acetone; Succinate semialdehyde; Butanoic acid; Acetoacetyl-CoA; 4-Aminobutanoate; (S)-3-Hydroxy-3-methylglutaryl-CoA; (R)-Malate; Diacetyl; (R)-Acetoin; Crotonoyl-CoA; 4-Hydroxybutanoic acid; (R)-3-Hydroxybutanoate; (S)-3-Hydroxybutanoyl-CoA; Maleic acid; Butanal; (S)-Acetoin; Propan-2-ol; Vinylacetyl-CoA; Glutaconyl-1-CoA; Butanoylphosphate; 2-Hydroxyglutarate; (R,R)-Butane-2,3-diol; (S,S)-Butane-2,3-diol; 2-Hydroxyglutaryl-CoA; (R)-3-Hydroxybutanoyl-CoA; (R)-3-((R)-3-Hydroxybutanoyloxy)butanoate; (S)-2-Acetolactate; 1-Butanol; Poly-beta-hydroxybutyrate; 3-Butynoate; 3-Butyn-1-al; 3-Butyn-1-ol; 4-Hydroxybutyryl-CoA; Methyl acetate; meso-2,3-Butanediol; Propane; Butane

This pathway is Butanoate metabolism - Actinomyces howellii.
KEGG pathway ahw00650
Class: Metabolism > Carbohydrate metabolism

[Related pathways]
- Glycolysis / Gluconeogenesis; Citrate cycle (TCA cycle); Alanine, aspartate and glutamate metabolism; Arginine and proline metabolism; Pyruvate metabolism; Vitamin B6 metabolism
